One subsystem of AGORA2 Enterococcus avium ATCC 14025, a genome-scale metabolic model of Enterococcus avium ATCC 14025, version 2.01: 4 reactions and 10 genes.

1. Alanyl Aminopeptidase (Cys-Gly), EC 3.4.11.1, 3.4.11.2, 3.4.11.23, 3.4.13.-, 3.4.13.18
   L-cysteinylglycine + H2O -> L-cysteine + Glycine  (cytosol)
   Genes: (g.29873.CDS.2020 or g.29873.CDS.793) or (g.29873.CDS.512 or g.29873.CDS.2671 or g.29873.CDS.878 or g.29873.CDS.864 or g.29873.CDS.735) or g.29873.CDS.1018 or g.29873.CDS.1018
   Rhea 28786; KEGG R00899; MetaNetX MNXR95828

2. Gamma-Glutamylcysteine Synthetase, EC 6.3.2.2
   ATP + L-cysteine + L-glutamate -> ADP + gamma-L-Glutamyl-L-cysteine + H+ + phosphate  (cytosol)
   Genes: g.29873.CDS.748
   Rhea 13288; KEGG R00894; MetaNetX MNXR100074

3. Glutathione Synthetase, EC 6.3.2.3
   ATP + gamma-L-Glutamyl-L-cysteine + Glycine -> ADP + Reduced glutathione + H+ + phosphate  (cytosol)
   Genes: g.29873.CDS.748
   Rhea 13560; KEGG R00497; MetaNetX MNXR100450

4. glutathione disulfide reductase, EC 1.8.1.7
   2 Reduced glutathione + NADP+ <-> Oxidized glutathione + H+ + NADPH  (cytosol)
   Genes: g.29873.CDS.4242
   MetaNetX MNXR2826

Genes: g.29873.CDS.2020, g.29873.CDS.793, g.29873.CDS.512, g.29873.CDS.2671, g.29873.CDS.878, g.29873.CDS.864, g.29873.CDS.735, g.29873.CDS.1018, g.29873.CDS.748, g.29873.CDS.4242

Subsystem: Glutathione metabolism